Pathway: Glycine, serine and threonine metabolism - Castellaniella ginsengisoli
KEGG pathway cgin00260
Organism: Castellaniella ginsengisoli (Prokaryotes > Bacteria > Betaproteobacteria > Castellaniella)
Genes are placed on KEGG's reference pathway by orthology. The organism may not use every step.
Class: Metabolism > Amino acid metabolism

Threonine biosynthesis, aspartate => homoserine => threonine (module M00018, complete in this genome):
1) L-Aspartate => 4-Phospho-L-aspartate. ATP + L-Aspartate <=> ADP + 4-Phospho-L-aspartate (R00480, EC 2.7.2.4). Catalysed by aspartate kinase: ABRZ00_02420.
2) 4-Phospho-L-aspartate => L-Aspartate 4-semialdehyde. L-Aspartate 4-semialdehyde + Orthophosphate + NADP+ <=> 4-Phospho-L-aspartate + NADPH + H+ (R02291, EC 1.2.1.11). Catalysed by aspartate-semialdehyde dehydrogenase: asd (ABRZ00_12510).
3) L-Aspartate 4-semialdehyde <=> L-Homoserine. L-Homoserine + NAD+ <=> L-Aspartate 4-semialdehyde + NADH + H+ (R01773, EC 1.1.1.3). Catalysed by homoserine dehydrogenase: ABRZ00_10070. Alternatively: L-Homoserine + NADP+ <=> L-Aspartate 4-semialdehyde + NADPH + H+ (R01775, EC 1.1.1.3). Catalysed by homoserine dehydrogenase: ABRZ00_10070.
4) L-Homoserine => O-Phospho-L-homoserine. ATP + L-Homoserine <=> ADP + O-Phospho-L-homoserine (R01771, EC 2.7.1.39). Catalysed by homoserine kinase type II: ABRZ00_12575.
5) O-Phospho-L-homoserine => L-Threonine. O-Phospho-L-homoserine + H2O <=> L-Threonine + Orthophosphate (R01466, EC 4.2.3.1). Catalysed by threonine synthase: thrC (ABRZ00_10075).

Serine biosynthesis, glycerate-3P => serine (module M00020, complete in this genome):
1) 3-Phospho-D-glycerate <=> 3-Phosphonooxypyruvate. 3-Phospho-D-glycerate + NAD+ <=> 3-Phosphonooxypyruvate + NADH + H+ (R01513, EC 1.1.1.95). Catalysed by D-3-phosphoglycerate dehydrogenase / 2-oxoglutarate reductase: serA (ABRZ00_08275).
2) 3-Phosphonooxypyruvate <=> O-Phospho-L-serine. O-Phospho-L-serine + 2-Oxoglutarate <=> 3-Phosphonooxypyruvate + L-Glutamate (R04173, EC 2.6.1.52). Catalysed by phosphoserine aminotransferase: serC (ABRZ00_01060).
3) O-Phospho-L-serine => L-Serine. O-Phospho-L-serine + H2O <=> L-Serine + Orthophosphate (R00582, EC 3.1.3.3). Catalysed by phosphoserine phosphatase: serB (ABRZ00_02290).

Glycine cleavage system (module M00621, complete in this genome):
1) Glycine + Lipoylprotein <=> [Protein]-S8-aminomethyldihydrolipoyllysine + CO2 (R03425, EC 1.4.4.2). Catalysed by glycine cleavage system P protein (glycine dehydrogenase): gcvP (ABRZ00_08710).
2) [Protein]-S8-aminomethyldihydrolipoyllysine + Tetrahydrofolate <=> Dihydrolipoylprotein + 5,10-Methylenetetrahydrofolate + Ammonia (R04125, EC 2.1.2.10). Catalysed by glycine cleavage system T protein (aminomethyltransferase): gcvT (ABRZ00_08700).
3) Dihydrolipoylprotein => Lipoylprotein. Dihydrolipoylprotein + NAD+ <=> Lipoylprotein + NADH + H+ (R03815, EC 1.8.1.4). Catalysed by dihydrolipoyl dehydrogenase: lpdA (ABRZ00_09730), lpdA (ABRZ00_11440), lpdA (ABRZ00_12340), ABRZ00_12380.
4) From the substrate of step 2: Glycine + Tetrahydrofolate => Ammonia + 5,10-Methylenetetrahydrofolate. Glycine + Tetrahydrofolate + NAD+ <=> 5,10-Methylenetetrahydrofolate + Ammonia + CO2 + NADH + H+ (R01221, EC 1.4.1.27). Catalysed by glycine cleavage system P protein (glycine dehydrogenase): gcvP; dihydrolipoyl dehydrogenase: lpdA, ABRZ00_12380; glycine cleavage system T protein (aminomethyltransferase): gcvT; glycine cleavage system H protein: gcvH (ABRZ00_08705).

Ectoine biosynthesis, aspartate => ectoine (module M00033, partly present):
1) L-Aspartate => 4-Phospho-L-aspartate. Reaction R00480 (ABRZ00_02420), as in step 1 of module M00018.
2) 4-Phospho-L-aspartate => L-Aspartate 4-semialdehyde. Reaction R02291 (asd), as in step 2 of module M00018.
3) L-Aspartate 4-semialdehyde => L-2,4-Diaminobutanoate. L-Glutamate + L-Aspartate 4-semialdehyde <=> 2-Oxoglutarate + L-2,4-Diaminobutanoate (R06977, EC 2.6.1.76). Catalysed by diaminobutyrate-2-oxoglutarate transaminase: ectB (ABRZ00_00820).
4) L-2,4-Diaminobutanoate => N(gamma)-Acetyldiaminobutyrate. Reaction R06978. No gene is listed for this step.
5) N(gamma)-Acetyldiaminobutyrate => Ectoine. N(gamma)-Acetyldiaminobutyrate <=> H2O + Ectoine (R06979, EC 4.2.1.108). Catalysed by L-ectoine synthase: ABRZ00_00815.

Further reactions:
* Glycine <=> L-Serine. 5,10-Methylenetetrahydrofolate + Glycine + H2O <=> Tetrahydrofolate + L-Serine (R00945, EC 2.1.2.1). Catalysed by glycine hydroxymethyltransferase: glyA (ABRZ00_06780).
* L-Serine => Pyruvate. L-Serine <=> Pyruvate + Ammonia (R00220, EC 4.3.1.17, 4.3.1.19). Catalysed by L-serine dehydratase: ABRZ00_02935; threonine dehydratase: ilvA (ABRZ00_03530).
* Ectoine => 5-Hydroxyectoine. Ectoine + 2-Oxoglutarate + Oxygen <=> 5-Hydroxyectoine + Succinate + CO2 (R08050, EC 1.14.11.55). Catalysed by ectoine hydroxylase: thpD (ABRZ00_00810).
* Glycine <=> L-2-Amino-3-oxobutanoic acid. Acetyl-CoA + Glycine <=> CoA + L-2-Amino-3-oxobutanoic acid (R00371, EC 2.3.1.29). Catalysed by glycine C-acetyltransferase: ABRZ00_03855.
* L-Allothreonine => L-2-Amino-3-oxobutanoic acid. L-Allothreonine + NADP+ <=> L-2-Amino-3-oxobutanoic acid + NADPH + H+ (R10851, EC 1.1.1.381). Catalysed by 3-hydroxy acid dehydrogenase / malonic semialdehyde reductase: ABRZ00_00370.
* L-Threonine => 2-Oxobutanoate. L-Threonine <=> 2-Oxobutanoate + Ammonia (R00996, EC 4.3.1.19). Catalysed by threonine dehydratase: ilvA.
* L-Threonine => L-2-Amino-3-oxobutanoic acid. L-Threonine + NAD+ <=> L-2-Amino-3-oxobutanoic acid + NADH + H+ (R01465, EC 1.1.1.103). Catalysed by threonine 3-dehydrogenase: tdh (ABRZ00_03850).
* L-Serine => Phosphatidylserine. CDP-diacylglycerol + L-Serine <=> CMP + Phosphatidylserine (R01800, EC 2.7.8.8). Catalysed by CDP-diacylglycerol---serine O-phosphatidyltransferase: pssA (ABRZ00_09280).
* L-Serine => L-Tryptophan. L-Serine + Indoleglycerol phosphate <=> L-Tryptophan + D-Glyceraldehyde 3-phosphate + H2O (R02722, EC 4.2.1.20). Catalysed by tryptophan synthase alpha chain: trpA (ABRZ00_02040); tryptophan synthase beta chain: trpB (ABRZ00_02045).
* D-Glycerate <=> Hydroxypyruvate. D-Glycerate + NAD+ <=> Hydroxypyruvate + NADH + H+ (R01388, EC 1.1.1.29). Catalysed by glycerate dehydrogenase: ABRZ00_12000.
* D-Glycerate => 2-Phospho-D-glycerate. D-Glycerate + ATP <=> 2-Phospho-D-glycerate + ADP (R08572, EC 2.7.1.165). Catalysed by glycerate 2-kinase: ABRZ00_05095.
* 2-Phospho-D-glycerate <=> 3-Phospho-D-glycerate (R01518, EC 5.4.2.11). Catalysed by 2,3-bisphosphoglycerate-dependent phosphoglycerate mutase: gpmA (ABRZ00_03655).

Other genes on the map:
* ABRZ00_00715: glyoxylate/hydroxypyruvate reductase
* ABRZ00_02575

Modules complete in this genome:
* Serine biosynthesis, glycerate-3P => serine (M00020)
* Threonine biosynthesis, aspartate => homoserine => threonine (M00018)
* Glycine cleavage system (M00621)
